Organism: Mus musculus (translated from human by orthology)

Regulation collected from pathway and interaction resources:
1. Atm (Serine-protein kinase ATM) acts on [this gene product] [SPIKE; PMID 17525332]
2. Binding partners, no direction known: Tusc2 [HINT, SPIKE; PMID 17353931, 33961781, 17145710]

Target: Hspa4l
Identifier: P48722
Protein name: Heat shock 70 kDa protein 4L